# GPC6
Organism: Macaca mulatta

Ligands in cell-cell communication lists:
1. LRRTM4: listed by ConnectomeDB2025; inferred from the human pair; PMID 23911103
2. SHH: listed by ConnectomeDB2025; inferred from the human pair; PMID 28696225